One subsystem of EMBL GEMs Chlorobaculum parvum NCIB 8327, a genome-scale metabolic model of Chlorobaculum parvum NCIB 8327: 3 reactions and 3 genes.
The model file names no subsystems; reactions are grouped by the subsystem or pathway that their identifiers have in BiGG, VMH, KEGG or MetaCyc, so a group may be only a fragment of its pathway.

- Agmatine + H2O → H+ + Ammonium + N-Carbamoylputrescine in the cytosol. Agmatine deaminase (EC 3.5.3.12), encoded by WP_012502830.1.
- 2 H+ + 2 H2O + N-Carbamoylputrescine → Bicarbonate + Ammonium + Putrescine in the cytosol. N-carbamoylputrescine amidohydrolase, encoded by WP_012502832.1.
- CO2 + 5,10-Methylenetetrahydrofolate + NADH + Ammonium → Glycine + NAD+ + 5,6,7,8-Tetrahydrofolate in the cytosol. GLYCL 2 (EC 2.1.2.10), encoded by WP_012501674.1.

Subsystem: Nitrogen metabolism